MapMan bin: Protein homeostasis > ubiquitin-proteasome system > ubiquitin-fold protein conjugation > Cullin-based ubiquitylation complexes > SKP1-CUL1-FBX (SCF) E3 ubiquitin ligase complexes > adaptor protein exchange factor (CAND1)
Species: Lotus japonicus
Database: MapMan bin assignment (MapMan store resource 543)
Identifier: 19.2.2.8.1.5
Parent bin: Protein homeostasis > ubiquitin-proteasome system > ubiquitin-fold protein conjugation > Cullin-based ubiquitylation complexes > SKP1-CUL1-FBX (SCF) E3 ubiquitin ligase complexes

Genes assigned to this bin (1):
- lotjagi4g1v0001800
